Organism: Trifolium pratense
Source: RedcloverCyc enzyme list, placed on PMN pathways by enzyme name (computationally predicted pathway/genome database)

Reactions in order:
1. ammonium + L-glutamate + ATP => H+ + L-glutamine + ADP + phosphate (EC 6.3.1.2)
   enzyme: glutamine synthetase, encoded by TP57577_TGAC_V2_GENE30717, TP57577_TGAC_V2_GENE28916, TP57577_TGAC_V2_GENE30014, TP57577_TGAC_V2_GENE18383, TP57577_TGAC_V2_GENE21005, TP57577_TGAC_V2_GENE24906
2. 2-oxoglutarate + L-glutamine + 2 reduced ferredoxin [iron-sulfur] cluster + 2 H+ => 2 L-glutamate + 2 oxidized ferredoxin [iron-sulfur] cluster (EC 1.4.7.1)
   enzyme: glutamate dehydrogenase (ferredoxin), encoded by TP57577_TGAC_V2_GENE35087, TP57577_TGAC_V2_GENE30627

Genes (8): TP57577_TGAC_V2_GENE30717, TP57577_TGAC_V2_GENE28916, TP57577_TGAC_V2_GENE30014, TP57577_TGAC_V2_GENE18383, TP57577_TGAC_V2_GENE21005, TP57577_TGAC_V2_GENE24906, TP57577_TGAC_V2_GENE35087, TP57577_TGAC_V2_GENE30627

The pathway described above is: ammonia assimilation cycle II

Identifier: PWY-6964
Synonyms: GS/GOGAT pathway
Pathway class: Ammonia Assimilation
Part of: superpathway of ammonia assimilation (plants)
Evidence in the reference record: computational

Summary (from the reference record of this pathway):
The primary nitrogen assimilation routes in photosynthetic eukaryotes and prokaryotes are nitrogen fixation, nitrate assimilation, and ammonia assimilation. Ammonia is liberated by photorespiration, protein and amino acid metabolism, and the breakdown of nitrogen transport compounds. The rate of ammonia generation during photorespiration is about 10 times the rate of nitrate assimilation. The ammonia released from photorespiration is immediately re-assimilated via the ammonia assimilation cycle. The net result of this cycle is the conversion of one molecule of ammonia to one molecule of glutamate at the expense of one ATP molecule. The pathway includes two steps catalyzed by glutamine synthetase (GS) and glutamate synthase (also known as glutamine oxoglutarate aminotansferase or GOGAT), and thus is often referred to as the GS/GOGAT pathway. Two types of GOGAT are known in photosynthetic organisms - NADH-dependent, and ferredoxin-dependent. NADH-GOGAT is found in the nucleus of vascular plants, fungi, and diatoms (see ammonia assimilation cycle I). The ferredoxin-dependent enzyme is only found in Cyanobacteria and photosynthetic eukaryotes (this pathway). An NADPH-dependent version of GOGAT is found in non-photosynthetic bacteria and archaea (see ammonia assimilation cycle III).
